Organism: Bradyrhizobium sacchari. Proteins placed by automatic annotation (unreviewed entries).

Member: UDP-glucose 4-epimerase (EC 5.1.3.2). Genes: FBZ95_10688 (A0A560JMH7), FBZ95_106174 (A0A560JPG4), FBZ95_104548 (A0A560K3H2)
  UDP-alpha-D-glucose = UDP-alpha-D-galactose [RHEA:22168]

Pathway: galactose metabolism (carbohydrate metabolism) in Bradyrhizobium sacchari.
